# Arginine and proline metabolism - Edwardsiella anguillarum
KEGG pathway ete00330
Organism: Edwardsiella anguillarum (Prokaryotes > Bacteria > Enterobacteria > Edwardsiella)
Derived from the reference map by orthology, which does not show that the pathway is active here.
Class: Metabolism > Amino acid metabolism

[Proline biosynthesis, glutamate => proline (module M00015, complete in this genome)]
Step 1: L-Glutamate => L-Glutamyl 5-phosphate. ATP + L-Glutamate <=> ADP + L-Glutamyl 5-phosphate (R00239, EC 2.7.2.11). Catalysed by glutamate 5-kinase: proB (ETEE_2560).
Step 2: L-Glutamyl 5-phosphate => L-Glutamate 5-semialdehyde. L-Glutamate 5-semialdehyde + Orthophosphate + NADP+ <=> L-Glutamyl 5-phosphate + NADPH + H+ (R03313, EC 1.2.1.41). Catalysed by glutamate-5-semialdehyde dehydrogenase: proA (ETEE_2561).
Step 3: L-Glutamate 5-semialdehyde <=> (S)-1-Pyrroline-5-carboxylate. L-Glutamate 5-semialdehyde <=> (S)-1-Pyrroline-5-carboxylate + H2O (R03314). Non-enzymatic.
Step 4: (S)-1-Pyrroline-5-carboxylate <=> L-Proline. L-Proline + NADP+ <=> (S)-1-Pyrroline-5-carboxylate + NADPH + H+ (R01251, EC 1.5.1.2). Catalysed by pyrroline-5-carboxylate reductase: proC (ETEE_1632).

[Proline degradation, proline => glutamate (module M00970, complete in this genome)]
Step 1: L-Proline => (S)-1-Pyrroline-5-carboxylate. L-Proline + Quinone <=> (S)-1-Pyrroline-5-carboxylate + Hydroquinone (R01253, EC 1.5.5.2). Catalysed by RHH-type transcriptional regulator, proline utilization regulon repressor / proline dehydrogenase / delta 1-pyrroline-5-carboxylate dehydrogenase: ETEE_3705.
Step 2: (S)-1-Pyrroline-5-carboxylate <=> L-Glutamate 5-semialdehyde. L-Glutamate 5-semialdehyde <=> (S)-1-Pyrroline-5-carboxylate + H2O (R03314). Non-enzymatic.
Step 3: L-Glutamate 5-semialdehyde => L-Glutamate. L-Glutamate 5-semialdehyde + NADP+ + H2O <=> L-Glutamate + NADPH + H+ (R13148, EC 1.2.1.88). Catalysed by RHH-type transcriptional regulator, proline utilization regulon repressor / proline dehydrogenase / delta 1-pyrroline-5-carboxylate dehydrogenase: ETEE_3705.

[Polyamine biosynthesis, arginine => agmatine => putrescine => spermidine (module M00133, partly present)]
Step 1: L-Arginine => Agmatine. L-Arginine <=> Agmatine + CO2 (R00566, EC 4.1.1.19). Catalysed by arginine decarboxylase: speA (ETEE_1193).
Step 2: Agmatine => Putrescine. Agmatine + H2O <=> Putrescine + Urea (R01157, EC 3.5.3.11). Catalysed by agmatinase: speB (ETEE_1192).
Step 3: New starting compound: S-Adenosyl-L-methionine => S-Adenosylmethioninamine. Reaction R00178. No gene is listed for this step.
Step 4: S-Adenosylmethioninamine + Putrescine => Spermidine. Reaction R01920. No gene is listed for this step.

[Further reactions]
- (S)-1-Pyrroline-5-carboxylate <=> L-Proline. L-Proline + NAD+ <=> (S)-1-Pyrroline-5-carboxylate + NADH + H+ (R01248, EC 1.5.1.2). Catalysed by pyrroline-5-carboxylate reductase: proC.
- L-Ornithine => Putrescine. L-Ornithine <=> Putrescine + CO2 (R00670, EC 4.1.1.17). Catalysed by ornithine decarboxylase: speC (ETEE_1238), speC (ETEE_2014).
- Putrescine => N-Acetylputrescine. Acetyl-CoA + Putrescine <=> CoA + N-Acetylputrescine (R01154, EC 2.3.1.57). Catalysed by diamine N-acetyltransferase: speG (ETEE_3028).
- Creatinine => N-Methylhydantoin. Creatinine + H2O <=> N-Methylhydantoin + Ammonia (R02922, EC 3.5.4.21). Catalysed by cytosine/creatinine deaminase: codA (ETEE_1480).
- L-Glutamate 5-semialdehyde => L-Glutamate. L-Glutamate 5-semialdehyde + NAD+ + H2O <=> L-Glutamate + NADH + H+ (R00245, EC 1.2.1.88). Catalysed by RHH-type transcriptional regulator, proline utilization regulon repressor / proline dehydrogenase / delta 1-pyrroline-5-carboxylate dehydrogenase: ETEE_3705.
- (S)-1-Pyrroline-5-carboxylate => L-Glutamate. (S)-1-Pyrroline-5-carboxylate + NAD+ + 2 H2O <=> L-Glutamate + NADH + H+ (R00707, EC 1.2.1.88). Catalysed by RHH-type transcriptional regulator, proline utilization regulon repressor / proline dehydrogenase / delta 1-pyrroline-5-carboxylate dehydrogenase: ETEE_3705.
- L-1-Pyrroline-3-hydroxy-5-carboxylate => Hydroxyproline. Hydroxyproline + NAD+ <=> L-1-Pyrroline-3-hydroxy-5-carboxylate + NADH + H+ (R03291, EC 1.5.1.2). Catalysed by pyrroline-5-carboxylate reductase: proC.
- L-1-Pyrroline-3-hydroxy-5-carboxylate => Hydroxyproline. Hydroxyproline + NADP+ <=> L-1-Pyrroline-3-hydroxy-5-carboxylate + NADPH + H+ (R03293, EC 1.5.1.2). Catalysed by pyrroline-5-carboxylate reductase: proC.
- L-4-Hydroxyglutamate semialdehyde => L-erythro-4-Hydroxyglutamate. L-erythro-4-Hydroxyglutamate + NADH + H+ <=> L-4-Hydroxyglutamate semialdehyde + NAD+ + H2O (R05051, EC 1.2.1.88). Catalysed by RHH-type transcriptional regulator, proline utilization regulon repressor / proline dehydrogenase / delta 1-pyrroline-5-carboxylate dehydrogenase: ETEE_3705.
- L-erythro-4-Hydroxyglutamate => (4R)-4-Hydroxy-2-oxoglutarate. L-erythro-4-Hydroxyglutamate + 2-Oxoglutarate <=> (4R)-4-Hydroxy-2-oxoglutarate + L-Glutamate (R05052, EC 2.6.1.1). Catalysed by aspartate aminotransferase: aspC (ETEE_3183).
- L-1-Pyrroline-3-hydroxy-5-carboxylate => L-erythro-4-Hydroxyglutamate. L-1-Pyrroline-3-hydroxy-5-carboxylate + NAD+ + 2 H2O <=> L-erythro-4-Hydroxyglutamate + NADH + H+ (R04444, EC 1.2.1.88). Catalysed by RHH-type transcriptional regulator, proline utilization regulon repressor / proline dehydrogenase / delta 1-pyrroline-5-carboxylate dehydrogenase: ETEE_3705.
- L-1-Pyrroline-3-hydroxy-5-carboxylate => L-erythro-4-Hydroxyglutamate. L-1-Pyrroline-3-hydroxy-5-carboxylate + NADP+ + 2 H2O <=> L-erythro-4-Hydroxyglutamate + NADPH + H+ (R04445, EC 1.2.1.88). Catalysed by RHH-type transcriptional regulator, proline utilization regulon repressor / proline dehydrogenase / delta 1-pyrroline-5-carboxylate dehydrogenase: ETEE_3705.

[Compounds on the reference map, across all species]
Peptide; S-Adenosyl-L-methionine; Pyruvate; L-Glutamate; Glyoxylate; L-Arginine; L-Ornithine; Urea; Putrescine; L-Proline; Agmatine; Sarcosine; p-Coumaroyl-CoA; Creatine; Spermidine; 4-Aminobutanoate; Feruloyl-CoA; 5-Aminopentanoate; N-Carbamoylputrescine; L-Aspartate 4-semialdehyde; Nitric oxide; 4-Aminobutyraldehyde; Guanidinoacetate; Spermine; D-Proline; Creatinine; Homocarnosine; 1,3-Diaminopropane; 4-Guanidinobutanoate; N-Carbamoylsarcosine; 5-Amino-2-oxopentanoic acid; S-Adenosylmethioninamine; Hydroxyproline; L-Glutamate 5-semialdehyde; N-Acetyl-L-glutamate 5-semialdehyde; Nopaline; Phosphocreatine; N-Methylhydantoin; 4-Guanidinobutanal; N-Acetylputrescine; 4-Acetamidobutanoate; 4-Guanidinobutanamide; Phosphoguanidinoacetate; L-Glutamyl 5-phosphate; N2-Succinyl-L-arginine; Norspermidine; N2-Succinyl-L-ornithine; 1-Pyrroline-2-carboxylate; 5-Guanidino-2-oxopentanoate; (S)-1-Pyrroline-5-carboxylate; Octopine; L-1-Pyrroline-3-hydroxy-5-carboxylate; trans-3-Hydroxy-L-proline; N-Succinyl-L-glutamate; N-Succinyl-L-glutamate 5-semialdehyde; N(omega)-Hydroxyarginine; N4-Acetylaminobutanal; L-4-Hydroxyglutamate semialdehyde; L-Arginine phosphate; (4R)-4-Hydroxy-2-oxoglutarate; L-erythro-4-Hydroxyglutamate; Feruloylputrescine; gamma-L-Glutamylputrescine; gamma-Glutamyl-gamma-aminobutyraldehyde; 4-(L-gamma-Glutamylamino)butanoate; Carboxyspermidine; Carboxynorspermidine; p-Coumaroylputrescine; cis-3-Hydroxy-L-proline; N1-(3-Aminopropyl)agmatine; N1-[(S)-3-amino-3-carboxypropyl]agmatine

[Modules complete in this genome]
- Proline biosynthesis, glutamate => proline (M00015)
- Proline degradation, proline => glutamate (M00970)

[Related pathways]
- Citrate cycle (TCA cycle); Arginine biosynthesis; Alanine, aspartate and glutamate metabolism; Glycine, serine and threonine metabolism; Cysteine and methionine metabolism; Lysine degradation; beta-Alanine metabolism; D-Amino acid metabolism; Glutathione metabolism; Glyoxylate and dicarboxylate metabolism; Butanoate metabolism; Pantothenate and CoA biosynthesis
